CTP biosynthesis via de novo pathway in Streptomyces morookaense

Class: Pyrimidine metabolism. Proteins placed by automatic annotation (unreviewed entries).

Sub-pathway: UDP from UMP (UMPK route)
Step 1 of 1: UMP kinase (EC 2.7.4.22). Genes: pyrH (HG542_24460, A0A7Y7B8G9)
  UMP + ATP = UDP + ADP [RHEA:24400]

Sub-pathway: CTP from UDP
Step 2 of 2: CTP synthase (glutamine hydrolyzing) (EC 6.3.4.2). Genes: pyrG (HG542_31995, A0A7Y7BAW5)
  UTP + L-glutamine + ATP + H2O = CTP + L-glutamate + ADP + phosphate + 2 H(+) [RHEA:26426]
  L-glutamine + H2O = L-glutamate + NH4(+) [RHEA:15889]
  UTP + NH4(+) + ATP = CTP + ADP + phosphate + 2 H(+) [RHEA:16597]
